EMBL GEMs Desulfovibrio brasiliensis JCM 12178: Alternate Carbon Metabolism
Organism: Desulfovibrio brasiliensis JCM 12178
44 reactions and 46 genes.
The model file names no subsystems; reactions are grouped by the subsystem or pathway that their identifiers have in BiGG, VMH, KEGG or MetaCyc, so a group may be only a fragment of its pathway.

1. Arabinose-5-phosphate isomerase (A5PISO), EC 5.3.1.13
   D-Ribulose 5-phosphate <-> D-Arabinose 5-phosphate  (cytosol)

2. N-Acetylneuraminate lyase (ACNML), EC 4.1.3.3
   N-Acetylneuraminate -> N-Acetyl-D-mannosamine + Pyruvate  (cytosol)

3. N-acetyl-D-mannosamine kinase (AMANK), EC 2.7.1.60
   N-Acetyl-D-mannosamine + ATP -> N-Acetyl-D-mannosamine 6-phosphate + ADP + H+  (cytosol)

4. N-acetylmannosamine 6-phosphate epimerase (AMANAPEr), EC 5.1.3.9
   N-Acetyl-D-mannosamine 6-phosphate <-> N-Acetyl-D-glucosamine 6-phosphate  (cytosol)

5. Adenosine hydrolase (ADNUC), EC 3.2.2.8
   Adenosine + H2O -> Adenine + D-Ribose  (cytosol)
   Genes: WP_054648499.1

6. Ribokinase (RBK), EC 2.7.1.15
   ATP + D-Ribose -> ADP + H+ + Alpha-D-Ribose 5-phosphate  (cytosol)

7. Alcohol dehydrogenase (methanol) (ALCD1), EC 1.1.1.244
   Methanol + Nicotinamide adenine dinucleotide <-> Formaldehyde + H+ + Nicotinamide adenine dinucleotide - reduced  (cytosol)
   Genes: WP_054651569.1

8. Alcohol dehydrogenase (glycerol) (ALCD19), EC 1.1.1.72
   D-Glyceraldehyde + H+ + Nicotinamide adenine dinucleotide - reduced <-> Glycerol + Nicotinamide adenine dinucleotide  (cytosol)
   Genes: WP_054651569.1

9. Alcohol dehydrogenase (butanol) (ALCD4), EC 1.1.1, 1.1.1.-
   Nicotinamide adenine dinucleotide + Butanol <-> Butanal + H+ + Nicotinamide adenine dinucleotide - reduced  (cytosol)
   Genes: WP_054651569.1

10. Butyraldehyde:ferredoxin oxidoreductase (BUTAFDOR)
   Butanal + H2O + Ferredoxin (oxidized form 4:2) <-> Butyrate (n-C4:0) + 3 H+ + Ferredoxin (reduced form 4:2)  (cytosol)
   Genes: WP_054648316.1

11. Pyruvate synthase (POR3b)
   2-Oxobutanoate + Coenzyme A + Ferredoxin (oxidized form 4:2) <-> CO2 + H+ + Propanoyl-CoA + Ferredoxin (reduced form 4:2)  (cytosol)
   Genes: WP_054649557.1 and WP_054649558.1 and WP_054649560.1 and WP_054649562.1

12. 4-methyl-2-oxopentaoate dehydrogenase (ferredoxin) (VOR1b)
   4-Methyl-2-oxopentanoate + Coenzyme A + Ferredoxin (oxidized form 4:2) <-> CO2 + H+ + Isovaleryl-CoA + Ferredoxin (reduced form 4:2)  (cytosol)
   Genes: WP_054649557.1 and WP_054649558.1 and WP_054649560.1 and WP_054649562.1

13. 3-methyl-2-oxobutanoate dehydrogenase (ferredoxin) (VOR2b)
   3-Methyl-2-oxobutanoate + Coenzyme A + Ferredoxin (oxidized form 4:2) <-> CO2 + H+ + Isobutyryl-CoA + Ferredoxin (reduced form 4:2)  (cytosol)
   Genes: WP_054649557.1 and WP_054649558.1 and WP_054649560.1 and WP_054649562.1

14. 3-methyl-2-oxopentanoate dehydrogenase (ferredoxin) (VOR3b)
   (S)-3-Methyl-2-oxopentanoate + Coenzyme A + Ferredoxin (oxidized form 4:2) <-> CO2 + H+ + 2-Methylbutanoyl-CoA + Ferredoxin (reduced form 4:2)  (cytosol)
   Genes: WP_054649557.1 and WP_054649558.1 and WP_054649560.1 and WP_054649562.1

15. Phosphate acetyltransferase (PTA2), EC 2.3.1.8
   Phosphate + Propanoyl-CoA -> Coenzyme A + Propanoyl phosphate  (cytosol)
   Genes: WP_054652816.1

16. Propionate kinase (PPAKr), EC 2.7.2.15
   ADP + Propanoyl phosphate <-> ATP + Propionate (n-C3:0)  (cytosol)
   Genes: WP_054651862.1

17. Acetate-CoA ligase (ADP-forming) (ACCOAL), EC 6.2.1.13
   ATP + Coenzyme A + Propionate (n-C3:0) -> ADP + Phosphate + Propanoyl-CoA  (cytosol)

18. Alkaline phosphatase (ALKP), EC 3.1.3.2
   Dihydroxyacetone phosphate + H2O -> Dihydroxyacetone + Phosphate  (cytosol)
   Genes: WP_054648739.1

19. L-fucose isomerase (ARABDI), EC 5.3.1.3
   D Arabinose <-> D-Ribulose  (cytosol)
   Genes: WP_083465670.1

20. 3,5-cyclic-nucleotide phosphodiesterase (CDGUNPD)
   H2O + Cyclic diguanosine monophosphate -> H+ + 5-Phosphoguanylyl(3->5)guanosine  (cytosol)
   Genes: WP_054649074.1 or WP_054649383.1 or WP_054650843.1 or WP_054651056.1 or WP_054651854.1 or WP_054651942.1 or WP_054652369.1 or WP_054652453.1 or WP_054653081.1 or WP_083465854.1 or WP_083465943.1 or WP_083465976.1

21. Cytidine hydrolase (CYTDH), EC 3.2.2.8
   Cytidine + H2O -> Cytosine + D-Ribose  (cytosol)
   Genes: WP_054648499.1

22. Galactokinase (GALKr), EC 2.7.1.6
   ATP + D-Galactose <-> ADP + Alpha-D-Galactose 1-phosphate + H+  (cytosol)

23. UDPglucose--hexose-1-phosphate uridylyltransferase (UGLT), EC 2.7.7.12
   Alpha-D-Galactose 1-phosphate + UDPglucose <-> D-Glucose 1-phosphate + UDPgalactose  (cytosol)
   Genes: WP_054649814.1

24. Phosphoglucomutase (PGMT), EC 5.4.2.5
   D-Glucose 1-phosphate <-> D-Glucose 6-phosphate  (cytosol)
   Genes: WP_054647986.1

25. Alpha,alpha-trehalose-phosphate synthase (UDP-forming) (TRE6PS), EC 2.4.1.15
   D-Glucose 6-phosphate + UDPglucose -> H+ + Alpha,alpha'-Trehalose 6-phosphate + UDP  (cytosol)
   Genes: WP_054648585.1

26. UDPglucose 4-epimerase (UDPG4E), EC 5.1.3.2
   UDPglucose <-> UDPgalactose  (cytosol)
   Genes: WP_054649880.1 or WP_054650532.1 or WP_054650540.1 or WP_054650568.1

27. Hexokinase (D-fructose:ATP) (HEX7), EC 2.7.1.4
   ATP + D-Fructose -> ADP + D-Fructose 6-phosphate + H+  (cytosol)
   Genes: WP_054649810.1

28. Mannose-6-phosphate isomerase (MAN6PI), EC 5.3.1.8
   D-Mannose 6-phosphate <-> D-Fructose 6-phosphate  (cytosol)
   Genes: WP_054651454.1 or WP_054652529.1

29. Hydroxypyruvate reductase (NADH) (HPYRRx), EC 1.1.1.81
   H+ + Hydroxypyruvate + Nicotinamide adenine dinucleotide - reduced -> (R)-Glycerate + Nicotinamide adenine dinucleotide  (cytosol)
   Genes: WP_054649874.1

30. Ketoinositol reductase (INOSR)
   Myo-Inositol + Nicotinamide adenine dinucleotide phosphate <-> H+ + Nicotinamide adenine dinucleotide phosphate - reduced + 2-Inosose  (cytosol)

31. Lacaldehyde reductase (S-propane-1,2-diol forming) (LCARS), EC 1.1.1.77
   H+ + L-Lactaldehyde + Nicotinamide adenine dinucleotide - reduced <-> (S)-Propane-1,2-diol + Nicotinamide adenine dinucleotide  (cytosol)
   Genes: WP_054649294.1

32. 2-methylcitrate dehydratase (MCITD), EC 4.2.1.79
   2-Methylcitrate -> Cis-2-Methylaconitate + H2O  (cytosol)

33. 2-methylisocitrate dehydratase (MICITDr), EC 4.2.1.99
   Cis-2-Methylaconitate + H2O <-> Methylisocitrate  (cytosol)
   Genes: WP_054653167.1

34. Phenylacetate-CoA ligase (PACCOAL), EC 6.2.1.30
   ATP + Coenzyme A + Phenylacetic acid -> AMP + Phenylacetyl-CoA + Diphosphate  (cytosol)
   Genes: WP_054647972.1 or WP_054648358.1 or WP_054653131.1

35. Phosphoglycolate phosphatase (PGLYCP), EC 3.1.3.18
   2-Phosphoglycolate + H2O -> Glycolate + Phosphate  (cytosol)
   Genes: WP_054652451.1

36. Glycolate oxidase (GLYCTO3)
   Glycolate + Menaquinone 8 -> Glyoxylate + Menaquinol 8  (cytosol)
   Genes: WP_054651864.1 and WP_054652401.1

37. Glycine transaminase (GLYTA), EC 2.6.1.44
   L-Glutamate + Glyoxylate -> 2-Oxoglutarate + Glycine  (cytosol)
   Genes: WP_054652245.1

38. Phosphomannomutase (PMANM), EC 5.4.2.8
   D-Mannose 1-phosphate <-> D-Mannose 6-phosphate  (cytosol)
   Genes: WP_054651454.1 or WP_054652182.1

39. Propanal:ferredoxin oxidoreductase (PPAAFDOR)
   H2O + Propanal + Ferredoxin (oxidized form 4:2) -> 3 H+ + Propionate (n-C3:0) + Ferredoxin (reduced form 4:2)  (cytosol)
   Genes: WP_054648316.1

40. Phosphopentomutase 2 (deoxyribose) (PPM2), EC 5.4.2.7
   2-Deoxy-D-ribose 1-phosphate <-> 2-Deoxy-D-ribose 5-phosphate  (cytosol)

41. Deoxyribose-phosphate aldolase (DRPA), EC 4.1.2.4
   2-Deoxy-D-ribose 5-phosphate -> Acetaldehyde + Glyceraldehyde 3-phosphate  (cytosol)
   Genes: WP_054652144.1

42. Acetaldehyde:ferredoxin oxidoreductase (ACAFDOR)
   Acetaldehyde + H2O + Ferredoxin (oxidized form 4:2) -> Acetate + 3 H+ + Ferredoxin (reduced form 4:2)  (cytosol)
   Genes: WP_054648316.1

43. Aldehyde dehydrogenase (acetaldehyde, NAD) (ALDD2x), EC 1.2.1.5
   Acetaldehyde + H2O + Nicotinamide adenine dinucleotide -> Acetate + 2 H+ + Nicotinamide adenine dinucleotide - reduced  (cytosol)
   Genes: WP_054649936.1

44. Uridine hydrolase (URIH), EC 3.2.2.3
   H2O + Uridine -> D-Ribose + Uracil  (cytosol)
   Genes: WP_054648499.1

Genes: WP_054648316.1, WP_054648499.1, WP_054651569.1, WP_054649936.1, WP_054648739.1, WP_083465670.1, WP_054649074.1, WP_054649383.1, WP_054650843.1, WP_054651056.1, WP_054651854.1, WP_054651942.1, WP_054652369.1, WP_054652453.1, WP_054653081.1, WP_083465854.1, WP_083465943.1, WP_083465976.1, WP_054652144.1, WP_054651864.1, WP_054652401.1, WP_054652245.1, WP_054649810.1, WP_054649874.1, WP_054649294.1, WP_054651454.1, WP_054652529.1, WP_054653167.1, WP_054647972.1, WP_054648358.1, WP_054653131.1, WP_054652451.1, WP_054647986.1, WP_054652182.1, WP_054649557.1, WP_054649558.1, WP_054649560.1, WP_054649562.1, WP_054651862.1, WP_054652816.1, WP_054648585.1, WP_054649880.1, WP_054650532.1, WP_054650540.1, WP_054650568.1, WP_054649814.1